AGORA2 Dorea longicatena ERR1022324: Nucleotide salvage pathway
Organism: Dorea longicatena ERR1022324
4 reactions and 3 genes.

- Adenine + 5-Phospho-alpha-D-ribose 1-diphosphate => AMP + Diphosphate in the cytosol. Adenine Phosphoribosyltransferase (EC 2.4.2.7, 2.4.2.8), encoded by ERR1022324.contigs.RAST.CDS.2047. Rhea 16612; KEGG R00190; MetaNetX MNXR95482.
- Guanine + 5-Phospho-alpha-D-ribose 1-diphosphate => GMP + Diphosphate in the cytosol. Guanine Phosphoribosyltransferase (EC 2.4.2.22, 2.4.2.7, 2.4.2.8), encoded by ERR1022324.contigs.RAST.CDS.1033. Rhea 25427; KEGG R01229; MetaNetX MNXR100409.
- Hypoxanthine + 5-Phospho-alpha-D-ribose 1-diphosphate => IMP + Diphosphate in the cytosol. Hypoxanthine Phosphoribosyltransferase (Hypoxanthine) (EC 2.4.2.8), encoded by ERR1022324.contigs.RAST.CDS.1033. Rhea 17976; KEGG R01132; MetaNetX MNXR100752.
- 5-Phospho-alpha-D-ribose 1-diphosphate + uracil => Diphosphate + UMP in the cytosol. uracil phosphoribosyltransferase (EC 2.4.2.9), encoded by unknown gene and ERR1022324.contigs.RAST.CDS.1772. KEGG R00966; MetaNetX MNXR105142.